Galactose metabolism in Paenibacillus cremeus

Class: Carbohydrate metabolism. Proteins placed by automatic annotation (unreviewed entries).

Member: galactokinase (EC 2.7.1.6). Genes: galK (FPZ49_06835, A0A559KFA5)
  alpha-D-galactose + ATP = alpha-D-galactose 1-phosphate + ADP + H(+) [RHEA:13553]
Member: UDP-glucose--hexose-1-phosphate uridylyltransferase (EC 2.7.7.12). Genes: galT (FPZ49_06845, A0A559KFC1)
  alpha-D-galactose 1-phosphate + UDP-alpha-D-glucose = alpha-D-glucose 1-phosphate + UDP-alpha-D-galactose [RHEA:13989]
Member: UDP-glucose 4-epimerase (EC 5.1.3.2). Genes: galE (FPZ49_12100, A0A559KCC1), galE (FPZ49_06840, A0A559KFA8)
  UDP-alpha-D-glucose = UDP-alpha-D-galactose [RHEA:22168]
